71388.4 (emmamglass/ProbioticsAndWomensHealth): Retinol metabolism
Organism: Vibrio halioticoli
3 reactions and 8 genes.
The model file names no subsystems; reactions are grouped by the subsystem or pathway that their identifiers have in BiGG, VMH, KEGG or MetaCyc, so a group may be only a fragment of its pathway.
Gene identifiers with a prefix, such as nvn:NVIE_020260, appear to be sequence matches in KEGG and can belong to other species.

- 9-cis-Retinol + NADP <-> 9-cis-Retinal + NADPH + H+ in the cytosol. rxn11894 (EC 1.1.1.-), encoded by nvn:NVIE_020260 or atm:ANT_25440.
- Retinol + NADP <-> Retinal + NADPH + H+ in the cytosol. Retinol: Nadp+ Oxidoreductase (EC 1.1.1.-, 1.1.1.300), encoded by nvn:NVIE_020260 or atm:ANT_25440.
- NAD + Retinol <-> NADH + H+ + Retinal in the cytosol. Retinol Dehydrogenase (EC 1.1.1.1, 1.1.1.105), encoded by lkf:DNL43_05005 or vbr:A6E01_09965 or gym:GYMC10_3212 or ret:RHE_PF00203 or paa:Paes_1246 or reh:H16_B1699.

Genes: nvn:NVIE_020260, atm:ANT_25440, lkf:DNL43_05005, vbr:A6E01_09965, gym:GYMC10_3212, ret:RHE_PF00203, paa:Paes_1246, reh:H16_B1699